MapMan bin: Coenzyme metabolism > tetrahydrofolate metabolism > dihydrofolate reductase
Species: Spirodela polyrhiza
Database: MapMan bin assignment (PLAZA 5.0)
Identifier: 7.5.5
Parent bin: Coenzyme metabolism > tetrahydrofolate metabolism

Genes assigned to this bin (1):
- Spipo19G0010200
